# Pantothenate and CoA biosynthesis - Aphanizomenon flos-aquae
KEGG pathway aflo00770
Organism: Aphanizomenon flos-aquae (Prokaryotes > Bacteria > Cyanobacteriota > Aphanizomenon)
Genes are placed on KEGG's reference pathway by orthology. The organism may not use every step.
Only part of this genome's gene assignments is listed here.
Class: Metabolism > Metabolism of cofactors and vitamins

Coenzyme A biosynthesis, pantothenate => CoA (module M00120, complete in this genome)
(1) Pantothenate => D-4'-Phosphopantothenate. ATP + Pantothenate <=> ADP + D-4'-Phosphopantothenate (R03018, EC 2.7.1.33). Catalysed by type III pantothenate kinase: HEQ12_01430.
(2) D-4'-Phosphopantothenate => (R)-4'-Phosphopantothenoyl-L-cysteine. CTP + D-4'-Phosphopantothenate + L-Cysteine <=> CMP + Diphosphate + (R)-4'-Phosphopantothenoyl-L-cysteine (R04231, EC 6.3.2.5). Catalysed by phosphopantothenoylcysteine decarboxylase / phosphopantothenate---cysteine ligase: coaBC (HEQ12_05175).
(3) (R)-4'-Phosphopantothenoyl-L-cysteine => Pantetheine 4'-phosphate. (R)-4'-Phosphopantothenoyl-L-cysteine <=> Pantetheine 4'-phosphate + CO2 (R03269, EC 4.1.1.36). Catalysed by phosphopantothenoylcysteine decarboxylase / phosphopantothenate---cysteine ligase: coaBC.
(4) Pantetheine 4'-phosphate <=> Dephospho-CoA. ATP + Pantetheine 4'-phosphate <=> Diphosphate + Dephospho-CoA (R03035, EC 2.7.7.3). Catalysed by pantetheine-phosphate adenylyltransferase: coaD (HEQ12_03380).
(5) Dephospho-CoA => CoA. ATP + Dephospho-CoA <=> ADP + CoA (R00130, EC 2.7.1.24). Catalysed by dephospho-CoA kinase: HEQ12_15150.

Pantothenate biosynthesis, valine/L-aspartate => pantothenate (module M00119, partly present)
(1) L-Valine <=> 3-Methyl-2-oxobutanoic acid. Reaction R01214.
(2) 3-Methyl-2-oxobutanoic acid => 2-Dehydropantoate. 5,10-Methylenetetrahydrofolate + 3-Methyl-2-oxobutanoic acid + H2O <=> Tetrahydrofolate + 2-Dehydropantoate (R01226, EC 2.1.2.11). Catalysed by 3-methyl-2-oxobutanoate hydroxymethyltransferase: panB (HEQ12_09150).
(3) 2-Dehydropantoate <=> (R)-Pantoate. (R)-Pantoate + NADP+ <=> 2-Dehydropantoate + NADPH + H+ (R02472, EC 1.1.1.169). Catalysed by 2-dehydropantoate 2-reductase: HEQ12_11160.
(4) New starting compound: L-Aspartate => beta-Alanine. L-Aspartate <=> beta-Alanine + CO2 (R00489, EC 4.1.1.11). Catalysed by aspartate 1-decarboxylase: HEQ12_16865.
(5) (R)-Pantoate + beta-Alanine => Pantothenate. ATP + (R)-Pantoate + beta-Alanine <=> AMP + Diphosphate + Pantothenate (R02473, EC 6.3.2.1). Catalysed by pantoate ligase / CMP/dCMP kinase: HEQ12_05240.

Further reactions
- 3-Aminopropanal => beta-Alanine. 3-Aminopropanal + NAD+ + H2O <=> beta-Alanine + NADH + H+ (R00904, EC 1.2.1.3). Catalysed by aldehyde dehydrogenase (NAD+): HEQ12_12770.
- Pyruvate => (S)-2-Acetolactate. (S)-2-Acetolactate + CO2 <=> 2 Pyruvate (R00226, EC 2.2.1.6). Catalysed by acetolactate synthase I/II/III large subunit: ilvB (HEQ12_01125), HEQ12_01655, HEQ12_08495; acetolactate synthase I/III small subunit: ilvN (HEQ12_09020).
- (S)-2-Acetolactate => (R)-2,3-Dihydroxy-3-methylbutanoate. (R)-2,3-Dihydroxy-3-methylbutanoate + NADP+ <=> (S)-2-Acetolactate + NADPH + H+ (R04439, EC 1.1.1.86). Catalysed by ketol-acid reductoisomerase: ilvC (HEQ12_04035).
- (R)-2,3-Dihydroxy-3-methylbutanoate => 3-Methyl-2-oxobutanoic acid. (R)-2,3-Dihydroxy-3-methylbutanoate <=> 3-Methyl-2-oxobutanoic acid + H2O (R04441, EC 4.2.1.9). Catalysed by dihydroxy-acid dehydratase: ilvD (HEQ12_07530).
- Pantetheine => Pantetheine 4'-phosphate. ATP + Pantetheine <=> ADP + Pantetheine 4'-phosphate (R02971, EC 2.7.1.33). Catalysed by type III pantothenate kinase: HEQ12_01430.
- N-((R)-Pantothenoyl)-L-cysteine => (R)-4'-Phosphopantothenoyl-L-cysteine. ATP + N-((R)-Pantothenoyl)-L-cysteine <=> ADP + (R)-4'-Phosphopantothenoyl-L-cysteine (R04391, EC 2.7.1.33). Catalysed by type III pantothenate kinase: HEQ12_01430.

Modules complete in this genome
- Coenzyme A biosynthesis, pantothenate => CoA (M00120)
